Organism: Penicillium solitum. Proteins placed by automatic annotation (unreviewed entries).

Sub-pathway: L-histidine from 5-phospho-alpha-D-ribose 1-diphosphate
Step 1 of 9: ATP phosphoribosyltransferase (EC 2.4.2.17). Genes: PENSOL_c020G07226 (A0A1V6R213)
  1-(5-phospho-beta-D-ribosyl)-ATP + diphosphate = 5-phospho-alpha-D-ribose 1-diphosphate + ATP [RHEA:18473]
Step 3 of 9: phosphoribosyl-AMP cyclohydrolase (EC 3.5.4.19); phosphoribosyl-ATP diphosphatase (EC 3.6.1.31); histidinol dehydrogenase (EC 1.1.1.23). Genes: PENSOL_c038G02714 (A0A1V6QU16)
  1-(5-phospho-beta-D-ribosyl)-5'-AMP + H2O = 1-(5-phospho-beta-D-ribosyl)-5-[(5-phospho-beta-D-ribosylamino)methylideneamino]imidazole-4-carboxamide [RHEA:20049]
  1-(5-phospho-beta-D-ribosyl)-ATP + H2O = 1-(5-phospho-beta-D-ribosyl)-5'-AMP + diphosphate + H(+) [RHEA:22828]
  L-histidinol + 2 NAD(+) + H2O = L-histidine + 2 NADH + 3 H(+) [RHEA:20641]
Step 4 of 9: 1-(5-phosphoribosyl)-5-[(5-phosphoribosylamino)methylideneamino]imidazole-4-carboxamide isomerase (EC 5.3.1.16). Genes: PENSOL_c011G10365 (A0A1V6R891)
  1-(5-phospho-beta-D-ribosyl)-5-[(5-phospho-beta-D-ribosylamino)methylideneamino]imidazole-4-carboxamide = 5-[(5-phospho-1-deoxy-D-ribulos-1-ylimino)methylamino]-1-(5-phospho-beta-D-ribosyl)imidazole-4-carboxamide [RHEA:15469]
Step 5 of 9: imidazole glycerol-phosphate synthase (EC 4.3.2.10); glutaminase (EC 3.5.1.2). Genes: PENSOL_c096G10218 (A0A1V6Q9N3)
  5-[(5-phospho-1-deoxy-D-ribulos-1-ylimino)methylamino]-1-(5-phospho-beta-D-ribosyl)imidazole-4-carboxamide + L-glutamine = D-erythro-1-(imidazol-4-yl)glycerol 3-phosphate + 5-amino-1-(5-phospho-beta-D-ribosyl)imidazole-4-carboxamide + L-glutamate + H(+) [RHEA:24793]
  L-glutamine + H2O = L-glutamate + NH4(+) [RHEA:15889]
Step 6 of 9: imidazoleglycerol-phosphate dehydratase (EC 4.2.1.19). Genes: PENSOL_c009G06570 (A0A1V6RB72)
  D-erythro-1-(imidazol-4-yl)glycerol 3-phosphate = 3-(imidazol-4-yl)-2-oxopropyl phosphate + H2O [RHEA:11040]
Step 8 of 9: histidinol-phosphatase (EC 3.1.3.15). Genes: PENSOL_c028G02687 (A0A1V6QY92)
  L-histidinol phosphate + H2O = L-histidinol + phosphate [RHEA:14465]
Step 9 of 9: histidinol dehydrogenase (EC 1.1.1.23). Genes: PENSOL_c071G10990 (A0A1V6QHM8)
  L-histidinol + 2 NAD(+) + H2O = L-histidine + 2 NADH + 3 H(+) [RHEA:20641]

Pathway: L-histidine biosynthesis (amino-acid biosynthesis) in Penicillium solitum.
